Other glycan degradation - Opisthocomus hoazin (hoatzin)
KEGG pathway oha00511
Organism: Opisthocomus hoazin (hoatzin) (Eukaryotes > Animals > Birds > other Neoaves)
Projected from a reference pathway through KEGG orthologs, so not all of it need apply to this organism.
Class: Metabolism > Glycan biosynthesis and metabolism

Genes
- NEU2 (104327846): sialidase-2 [K12357; EC 3.2.1.18]
- NEU4 (104335093): sialidase-4 [K12357; EC 3.2.1.18]
- GLB1 (104338899): beta-galactosidase [K12309; EC 3.2.1.23]
- HEXA (104330655): beta-hexosaminidase subunit alpha [K12373; EC 3.2.1.52]
- HEXB (104331149): beta-hexosaminidase subunit beta [K12373; EC 3.2.1.52]
- HEXD (104334094): hexosaminidase [K14459; EC 3.2.1.52]
- MAN2C1 (104335482): alpha-mannosidase 2C1 [K01191; EC 3.2.1.24]
- MAN2B2 (104331077): epididymis-specific alpha-mannosidase [K12312; EC 3.2.1.24]
- MANBA (104331714): beta-mannosidase [K01192; EC 3.2.1.25]
- FUCA1 (104326321): tissue alpha-L-fucosidase [K01206; EC 3.2.1.51]
- FUCA2 (104330829): plasma alpha-L-fucosidase [K01206; EC 3.2.1.51]
- AGA (104333471): N(4)-(beta-N-acetylglucosaminyl)-L-asparaginase [K01444; EC 3.5.1.26]
- GBA2 (104338635): non-lysosomal glucosylceramidase [K17108; EC 3.2.1.45]
